MapMan bin: Cellular respiration > tricarboxylic acid cycle
Species: Chenopodium quinoa
Database: MapMan bin assignment (PLAZA 5.0)
Identifier: 2.3
Parent bin: Cellular respiration
Child terms with annotated genes: Cellular respiration > tricarboxylic acid cycle > citrate synthase (4); Cellular respiration > tricarboxylic acid cycle > aconitase (8); Cellular respiration > tricarboxylic acid cycle > isocitrate dehydrogenase heterodimer (6); Cellular respiration > tricarboxylic acid cycle > 2-oxoglutarate dehydrogenase complex (12); Cellular respiration > tricarboxylic acid cycle > succinyl-CoA ligase heterodimer (4); Cellular respiration > tricarboxylic acid cycle > succinate dehydrogenase complex (23); Cellular respiration > tricarboxylic acid cycle > fumarase (2); Cellular respiration > tricarboxylic acid cycle > mitochondrial NAD-dependent malate dehydrogenase (2); Cellular respiration > tricarboxylic acid cycle > mitochondrial NAD-dependent malic enzyme (5)

Cellular respiration > tricarboxylic acid cycle > citrate synthase (4):
- AUR62016372
- AUR62039829
- AUR62000179
- LOC110698677 (citrate synthase, mitochondrial-like)

Cellular respiration > tricarboxylic acid cycle > aconitase (8):
AUR62026967, AUR62026969, AUR62041365, AUR62041368, LOC110682933, LOC110689591, LOC110703709, LOC110735841

Cellular respiration > tricarboxylic acid cycle > isocitrate dehydrogenase heterodimer (6):
AUR62041095, LOC110697688, LOC110724961, LOC110727239, LOC110738453, LOC110740099

Cellular respiration > tricarboxylic acid cycle > 2-oxoglutarate dehydrogenase complex (12):
AUR62012728 AUR62030011 AUR62044244 LOC110694712 LOC110696880 LOC110698479 LOC110698816 LOC110705070 LOC110718206 LOC110724691 LOC110731316 LOC110735398

Cellular respiration > tricarboxylic acid cycle > succinyl-CoA ligase heterodimer (4):
AUR62017860, LOC110681960, LOC110702094, LOC110716262

Cellular respiration > tricarboxylic acid cycle > succinate dehydrogenase complex (23):
- AUR62005148
- AUR62010038
- AUR62011331
- AUR62012872
- AUR62013031
- AUR62016730
- AUR62020205
- AUR62031035
- AUR62032207
- LOC110681710 (succinate dehydrogenase [ubiquinone] iron-sulfur subunit 3, mitochondrial-like)
- LOC110682479 (succinate dehydrogenase [ubiquinone] flavoprotein subunit, mitochondrial-like)
- LOC110685786 (succinate dehydrogenase [ubiquinone] flavoprotein subunit, mitochondrial-like)
- LOC110688188 (succinate dehydrogenase subunit 6, mitochondrial-like)
- LOC110690203 (succinate dehydrogenase assembly factor 2, mitochondrial-like)
- LOC110700449 (succinate dehydrogenase subunit 7A, mitochondrial-like)
- LOC110702017 (succinate dehydrogenase [ubiquinone] cytochrome b subunit, mitochondrial-like)
- LOC110709238 (succinate dehydrogenase subunit 5, mitochondrial-like)
- LOC110710061 (succinate dehydrogenase assembly factor 2, mitochondrial-like)
- LOC110711834 (succinate dehydrogenase [ubiquinone] iron-sulfur subunit 2, mitochondrial-like)
- LOC110717784 (succinate dehydrogenase [ubiquinone] iron-sulfur subunit 3, mitochondrial-like)
- LOC110736916 (succinate dehydrogenase [ubiquinone] flavoprotein subunit, mitochondrial-like)
- LOC110737771 (succinate dehydrogenase subunit 5, mitochondrial-like)
- LOC110740304 (succinate dehydrogenase [ubiquinone] iron-sulfur subunit 2, mitochondrial-like)

Cellular respiration > tricarboxylic acid cycle > fumarase (2):
- LOC110689783 (fumarate hydratase 1, mitochondrial-like)
- LOC110727946 (fumarate hydratase 1, mitochondrial)

Cellular respiration > tricarboxylic acid cycle > mitochondrial NAD-dependent malate dehydrogenase (2):
AUR62036097, LOC110737759

Cellular respiration > tricarboxylic acid cycle > mitochondrial NAD-dependent malic enzyme (5):
LOC110721588, LOC110685327, LOC110720454, LOC110713881, LOC110725120
